Protein homeostasis > ubiquitin-proteasome system > ubiquitin-fold protein conjugation > ubiquitin conjugation (ubiquitylation) > ubiquitin-conjugating E2 protein (UBC)
Tripterygium wilfordii, MapMan bin assignment (PLAZA 5.0)

Identifier: 19.2.2.1.3
Parent bin: Protein homeostasis > ubiquitin-proteasome system > ubiquitin-fold protein conjugation > ubiquitin conjugation (ubiquitylation)

Genes assigned to this bin (29):
TWI81G0175, TWI14G1006, TWI60G1638, TWI34G0060, TWI39G0345, TWI38G1080, TWI60G0570, TWI81G0166, TWI23G0186, TWI36G1643, TWI23G0444, TWI32G1047, TWI34G0365, TWI38G1793, TWI73G0288, TWI74G0450, TWI14G0127, TWI53G1778, TWI53G0709, TWI12G0231, TWI56G1131, TWI09G1479, TWI73G0756, TWI56G0875, TWI60G1681,
TWI60G0854, TWI39G0820, TWI59G0886, TWI09G0044
